Wybutosine-tRNA(Phe) biosynthesis in Trematosphaeria pertusa

Class: tRNA modification. Proteins placed by automatic annotation (unreviewed entries).

Member: tRNA 4-demethylwyosine synthase (AdoMet-dependent) (EC 4.1.3.44). Genes: BU26DRAFT_456352 (A0A6A6IFN6)
  N(1)-methylguanosine(37) in tRNA(Phe) + pyruvate + S-adenosyl-L-methionine = 4-demethylwyosine(37) in tRNA(Phe) + 5'-deoxyadenosine + L-methionine + CO2 + H2O [RHEA:36347]
Member: tRNA(Phe) [7-(3-amino-3-carboxypropyl)wyosine(37)-O]-methyltransferase (EC 2.1.1.290); tRNA(Phe) {7-[3-amino-3-(methoxycarbonyl)propyl]wyosine(37)-N}-methoxycarbonyltransferase (EC 2.3.1.231). Genes: BU26DRAFT_540219 (A0A6A6IE11)
  7-[(3S)-3-amino-3-carboxypropyl]wyosine(37) in tRNA(Phe) + S-adenosyl-L-methionine = 7-[(3S)-(3-amino-3-methoxycarbonyl)propyl]wyosine(37) in tRNA(Phe) + S-adenosyl-L-homocysteine [RHEA:36903]
  7-[(3S)-(3-amino-3-methoxycarbonyl)propyl]wyosine(37) in tRNA(Phe) + S-adenosyl-L-methionine + CO2 = wybutosine(37) in tRNA(Phe) + S-adenosyl-L-homocysteine + 2 H(+) [RHEA:37119]
